Organism: Utricularia gibba
Source: MapMan bin assignment (PLAZA 5.0)

Genes assigned to this bin (4):
unitig_0.g1552, unitig_21.g21053, unitig_744.g24662, unitig_747.g22024

MapMan bin: Vesicle trafficking > post-Golgi trafficking > vesicle tethering > RAB-GTPase activities > E-class RAB GTPase
Identifier: 22.3.4.1.5
Parent bin: Vesicle trafficking > post-Golgi trafficking > vesicle tethering > RAB-GTPase activities
